Chlorella Ohadii GEM (fayazsoleymani/c_ohadii_GEM): Reactions with no subsystem (part 2 of 4)
Organism: Chlorella ohadii
745 reactions and 654 genes.

- acetyl-CoA + L-methionyl-L-lysyl-Protein -> CoA + N-Ac-L-methionyl-L-lysyl-Protein + H+ in the cytoplasm. N-terminal L-methionine Nalpha-acetyltransferase (EC 2.3.1.258), encoded by KAI7838932.1.
- NADH + S-nitrosoglutathione + H+ -> S-(hydroxysulfenamide)glutathione + NAD+ in the cytoplasm. S-nitrosoglutathione reductase;S-nitrosoglutathione dehydrogenase (EC 1.1.1.284), encoded by KAI7836929.1.
- oxygen + H2O + aminoacetone -> ammonium + hydrogen peroxide + methylglyoxal in the cytoplasm. aminoacetone oxidase (EC 1.4.3.21), encoded by KAI7844182.1.
- methylglyoxal + H2O -> (R)-lactate + H+ in the cytoplasm. glyoxalase;glyoxalase III (EC 4.2.1.130), encoded by KAI7844779.1.
- spermine + H2O + oxygen -> 3-aminopropanal + spermidine + hydrogen peroxide in the extracellular. spermine oxidase (EC 1.5.3.17, 1.5.3.16), encoded by KAI7839245.1 or KAI7844576.1 or KAI7845407.1.
- ATP + TYR-tRNAs + L-tyrosine -> Charged-TYR-tRNAs + AMP + diphosphate in the mitochondrion. tyrosinemdashtRNA ligase (EC 6.1.1.1), encoded by KAI7837924.1 or KAI7837925.1.
- 1D-myoinositol 5-diphosphate 1,2,3,4,6-pentakisphosphate + ATP -> 3,5-bisdiphosphoinositol-1D-myo-inositol 2,3,4,6-tetrakisphosphate + ADP in the cytoplasm. 5-diphosphoinositol-pentakisphosphate 3-kinase, encoded by KAI7842258.1.
- S-benzyl-glutatione + H2O -> S-benzyl-gamma-glutamylcysteine + glycine in the mitochondrion. S-benzyl-glutatione carboxypeptidase (EC 3.4.17.25), encoded by KAI7846153.1.
- tRNA-uridine55 -> tRNA-pseudouridine55 in the cytoplasm. tRNA pseudouridine55 synthase (EC 5.4.99.25), encoded by KAI7838600.1 or KAI7842207.1.
- Apo-Methionine-synthase + H+ + CPD-20918 -> Methionine-synthase-cob-II-alamins + CblC + CblD in the cytoplasm. cob(II)alamin transferase, encoded by KAI7842745.1.
- ATP + L-1-phosphatidyl-inositols -> H+ + ADP + CPD-1108 in the cytoplasm. phosphatidylinositol 4-kinase;phosphatidylinositol 4 kinase (EC 2.7.1.67), encoded by KAI7838188.1 and KAI7843883.1.
- 2 Oxidized-adrenal-ferredoxins + NADPH -> H+ + 2 Reduced-adrenal-ferredoxins + NADP+ in the mitochondrion. adrenodoxin-NADP+ reductase (EC 1.18.1.6), encoded by KAI7842158.1.
- 3-oxobehenoyl-CoA + H+ + NADPH -> (3R)-3-hydroxybehenoyl-CoA + NADP+ in the endoplasmicReticulum. 3-oxobehenoyl-CoA reductase;3-oxo-behenoyl-CoA reductase (EC 1.1.1.330), encoded by KAI7845568.1 or KAI7841591.1 or KAI7844061.1 or KAI7845572.1.
- (3R)-3-hydroxybehenoyl-CoA -> trans-docos-2-enoyl-CoA + H2O in the endoplasmicReticulum. 3-hydroxy-behenoyl-CoA dehydratase (EC 4.2.1.134), encoded by KAI7840075.1 or KAI7842983.1.
- 5Prime-OH-Terminated-RNAs + Cyclic-Phosphate-Terminated-RNAs + GTP + H2O -> diphosphate + RNA-Holder + H+ + GMP in the cytoplasm. RNA ligase (EC 6.5.1.8), encoded by KAI7842651.1 or KAI7842747.1 or KAI7843783.1 or KAI7845840.1.
- Tetradec-2-enoyl-ACPs + H+ + NADH -> Myristoyl-ACPs + NAD+ in the chloroplast. myristoyl-[acp] reductase;myristoyl-[acyl-carrier-protein] reductase (EC 1.3.1.9), encoded by KAI7843055.1.
- Formate-acetyltransferase-glycine + Reduced-flavodoxins + S-adenosyl-L-methionine -> 5'-deoxyadenosine + Flavodoxins-Semiquinones + Formate-acetyltrans-glycine-radical + L-methionine + H+ in the mitochondrion. pyruvate formate lyase activating enzyme;Pfl-activating enzyme (EC 1.97.1.4), encoded by KAI7842618.1.
- 2-amino-3,7-dideoxy-D-threo-hept-6-ulosonate + NAD+ + H2O -> ammonium + 3-dehydroquinate + NADH + H+ in the cytoplasm. dehydroquinate synthase (EC 1.4.1.24), encoded by KAI7843145.1.
- CPD3O-0 + oxygen + H2O -> acetamide + CPD-8649 + hydrogen peroxide in the cytoplasm. protein-acetyllysine 6-oxidase (EC 1.4.3.13), encoded by KAI7844420.1.
- arsenate + mycothiol -> mycothiol-arsenate conjugate + H2O in the lysosomeVacuole. mycothiol-arsenate ligase (EC 2.8.4.2), encoded by KAI7841530.1.
- mycophenolic acid O-acyl-glucuronide + H2O -> mycophenolate + D-Glucopyranuronate + H+ in the cytoplasm. mycophenolic acid acyl-glucuronide esterase (EC 3.1.1.93), encoded by KAI7838825.1.
- D-Glucopyranuronate + ATP -> alpha-D-glucuronate 1-phosphate + H+ + ADP in the cytoplasm. glucuronokinase (EC 2.7.1.43), encoded by KAI7841579.1.
- Protein-L-serines + ATP -> Protein-Phosphoserines + H+ + ADP in the cytoplasm. tyrosine-phosphorylation-regulated kinase, encoded by KAI7836946.1 or KAI7842778.1 or KAI7842822.1 or KAI7843666.1 or KAI7843948.1 or KAI7844048.1.
- R-3-hydroxydodecanoyl-ACPs -> Dodec-2-enoyl-ACPs + H2O in the chloroplast. (R)-3-hydroxydodecanoyl-[acp] dehydratase;(3R)-3-hydroxydodecanoyl-[acyl-carrier protein] dehydratase;(3R)-3-hydroxydodecanoyl dehydratase;(3R)-3-hydroxydodecanoyl-[acp] dehydratase;(R)3-hydroxydodecanoyl-[acp]-[acyl-carrier protein]hydro-lyase (trans-dodeca-2-enoyl-[acyl-carrier-protein]-forming) (EC 4.2.1.59), encoded by KAI7835759.1.
- (2R,3S)-2,3-dimethylmalate -> propanoate + pyruvate in the lysosomeVacuole. 2,3-dimethylmalate lyase (EC 4.1.3.32), encoded by KAI7841086.1 or KAI7841087.1.
- (S)-3-hydroxy-3-methylglutaryl-CoA -> acetoacetate + acetyl-CoA in the endoplasmicReticulum. hydroxymethylglutaryl-CoA lyase (EC 4.1.3.4), encoded by KAI7844544.1.
- 3-Hydroxy-octanoyl-ACPs -> 2-Octenoyl-ACPs + H2O in the chloroplast. (3R)-3-hydroxyoctanoyl-[acyl-carrier protein] dehydratase;(3R)-3-hydroxyoctanoyl-[acp] dehydratase;(R)3-hydroxyoctanoyl-[acp]-[acyl-carrier protein]hydro-lyase (trans-oct-2-enoyl-[acyl-carrier-protein]-forming) (EC 4.2.1.59), encoded by KAI7835759.1.
- ASN-tRNAs + ATP + L-asparagine -> AMP + Charged-ASN-tRNAs + diphosphate in the cytoplasm. asparaginyl-tRNA synthetase;asparaginemdashtRNA ligase (EC 6.1.1.22), encoded by KAI7843684.1.
- ATP + 2'-deoxyguanosine -> ADP + H+ + dGMP in the mitochondrion. 2'-deoxyguanosine kinase;2'-deoxyguanosine kinase (ATP) (EC 2.7.1.74, 2.7.1.113, 2.7.1.145), encoded by KAI7842119.1.
- NAD+ + 3-[(6'-methylsulfanyl)hexyl]malate -> CO2 + NADH + 9-(methylsulfanyl)-2-oxononanoate in the mitochondrion. methylthioalkylmalate dehydrogenase (EC 1.1.1.85), encoded by KAI7839151.1.
- myo-inositol + oxygen -> D-Glucopyranuronate + H2O + H+ in the cytoplasm. myo-inositol oxygenase (EC 1.13.99.1), encoded by KAI7836645.1.
- OH-ACYL-ACP -> TRANS-D2-ENOYL-ACP + H2O in the chloroplast. 3-hydroxyacyl-[acp] dehydratase;(R)3-hydroxyacyl-[acp]-[acyl-carrier protein]hydro-lyase (trans-Delta2-enoyl-[acyl-carrier-protein]-forming);(3R)-3-hydroxyacyl-[acyl-carrier protein] dehydratase;(3R)-3-hydroxyacyl-[acyl-carrier-protein] dehydratase;(3R)-3-hydroxyacyl-[acp] dehydratase (EC 4.2.1.59), encoded by KAI7835759.1.
- Trans-D2-decenoyl-ACPs + H+ + NADH -> NAD+ + Decanoyl-ACPs in the chloroplast. decanoyl-[acyl-carrier-protein] reductase;decanoyl-[acp] reductase (EC 1.3.1.9), encoded by KAI7843055.1.
- pyridoxal + ATP -> H+ + ADP + pyridoxal 5'-phosphate in the chloroplast. pyridoxal kinase (EC 2.7.1.35), encoded by KAI7837973.1.
- cholesterol + 3'-phosphoadenylyl-sulfate -> cholesterol sulfate + H+ + adenosine 3',5'-bisphosphate in the endoplasmicReticulum. cholesterol sulfotransferase (EC 2.8.2.15), encoded by KAI7841289.1.
- 4 H+ + oxygen + 4 Fe2+ -> 4 Fe3+ + 2 H2O in the extracellular. ferroxidase (EC 1.16.3.1), encoded by KAI7839200.1.
- L-glutamine + H2O -> L-glutamate + ammonium in the mitochondrion. glutaminase;glutaminase B (EC 3.5.1.38, 3.5.1.2), encoded by KAI7840705.1 or KAI7846082.1.
- ATP + GLT-tRNAs + L-glutamate -> Charged-GLT-tRNAs + AMP + diphosphate in the mitochondrion. glutamyl-tRNAGlu synthetase;glutamatemdashtRNA ligase (EC 6.1.1.17), encoded by KAI7838189.1.
- Charged-GLT-tRNAs [mitochondrion] -> Charged-GLT-tRNAs [chloroplast]. tRXN_Charged-GLT-tRNAs_mi_ch, no gene assigned.
- L-glutamate + 3-methyl-2-oxobutanoate -> L-valine + 2-oxoglutarate in the mitochondrion. L-valine:2-oxoglutarate aminotransferase;branched chain amino acid transaminase;valine transaminase_mitochondrion, encoded by KAI7837354.1.
- L-glutamine + H+ + NADPH + 2-oxoglutarate -> 2 L-glutamate + NADP+ in the mitochondrion. glutamate synthase;L-glutamate:NADP+ oxidoreductase (transaminating) (EC 1.4.1.13), encoded by KAI7845826.1.
- L-glutamate + acetyl-CoA -> H+ + CoA + N-Acetyl-L-glutamate in the mitochondrion. acetylglutamate synthase;N-acetylglutamate synthase;L-glutamate N-acetyltransferase, encoded by KAI7838805.1. Closed in the default model.
- N-Acetyl-L-glutamate [mitochondrion] -> N-acetyl-L-glutamate [thylakoidPlastid]. tRXN_ACETYL-GLU_mi_th, no gene assigned. Closed in the default model.
- L-glutamate [mitochondrion] -> L-glutamate [chloroplast]. tRXN_GLT_mi_ch, no gene assigned. Closed in the default model.
- H2O + NAD+ + L-glutamate -> H+ + NADH + ammonium + 2-oxoglutarate in the chloroplast. glutamate dehydrogenase (NAD-dependent);NAD-dependent glutamate dehydrogenase (EC 1.4.1.2), encoded by KAI7842958.1.
- 2-oxoglutarate [chloroplast] -> 2-oxoglutarate [mitochondrion]. tRXN_2-KETOGLUTARATE_ch_mi, no gene assigned.
- L-valine + 2-oxoglutarate -> L-glutamate + 3-methyl-2-oxobutanoate in the mitochondrion. L-valine:2-oxoglutarate aminotransferase;branched chain amino acid transaminase;valine transaminase_mitochondrion (EC 2.6.1.42), encoded by KAI7837354.1 or KAI7843526.1. Closed in the default model.
- 2-oxoglutarate + GABA -> L-glutamate + succinate semialdehyde in the mitochondrion. 4-aminobutyrate transaminase;gamma-aminobutyrate transaminase;4-aminobutyrate aminotransferase (EC 2.6.1.19), encoded by KAI7841462.1. Closed in the default model.
- 2-oxoglutarate [chloroplast] -> 2-oxoglutarate [cytoplasm]. tRXN_2-KETOGLUTARATE_ch_cy, no gene assigned. Closed in the default model.
- ATP + VAL-tRNAs + L-valine -> Charged-VAL-tRNAs + AMP + diphosphate in the mitochondrion. valinemdashtRNA ligase (EC 6.1.1.9), encoded by KAI7841218.1 and KAI7841219.1 and KAI7844090.1.
- L-valine [mitochondrion] -> L-valine [cytoplasm]. tRXN_VAL_mi_cy, no gene assigned.
- NADPH + H+ + Dodec-2-enoyl-ACPs -> Dodecanoyl-ACPs + NADP+ in the cytoplasm. (2E)-dodec-2-enoyl-[acp] reductase (EC 1.3.1.104, 1.3.1.10, 1.3.1.39), encoded by KAI7836141.1 or KAI7836759.1 or KAI7836957.1.
- 2 Ferrohemoglobins + 2 H+ + hydroxylamine -> 2 Ferrihemoglobins + OH- + ammonium in the chloroplast. hydroxylamine reductase, encoded by KAI7846251.1.
- Protein-L-serine-or-L-threonine + ATP -> Protein-Ser-or-Thr-phosphate + H+ + ADP in the cytoplasm. serine/threonine protein kinase (EC 2.7.11.1), encoded by KAI7835308.1 or KAI7837997.1 or KAI7845914.1 or KAI7846415.1.
- ATP + BCCP-L-lysine + biotin -> BCCP-biotin-L-lysine + H+ + AMP + diphosphate in the mitochondrion. biotin--[acetyl-CoA carboxylase] synthetase;biotin-[acetyl-CoA-carboxylase] ligase (EC 6.3.4.15), encoded by KAI7839108.1.
- H+ + acetyl-CoA + Malonyl-[acyl-carrier protein] -> CO2 + Acetoacetyl-ACPs + CoA in the extracellular. beta-ketoacyl-[acp] synthase;acetoacyl-[acp] synthase;beta-ketoacyl-ACP synthase;beta-ketoacyl-[acyl-carrier-protein] synthase (EC 2.3.1.180), encoded by KAI7838752.1.
- (2E,4Z)-undeca-2,4-dienoyl-CoA + H+ + NADPH -> (3E)-undec-3-enoyl-CoA + NADP+ in the peroxisome. 2,4-dienoyl-CoA reductase (EC 1.3.1.124), encoded by KAI7845923.1.
- DOLICHOLP + GDP-alpha-D-mannose -> CPD-171 + GDP in the endoplasmicReticulum. dolichyl-phosphate mannose synthase;dolichol phosphate mannose synthase;dolichyl-phosphate beta-D-mannosyltransferase (EC 2.4.1.83), encoded by KAI7843431.1.
- H+ + Malonyl-[acyl-carrier protein] + Hexanoyl-ACPs -> CO2 + 3-Oxo-octanoyl-ACPs + Acyl-carrier protein in the chloroplast. 3-oxo-octanoyl-[acp] synthase;hexanoyl-[acp]:malonyl-[acyl-carrier protein] C-acyltransferase (decarboxylating);beta-ketooctanoyl-[acp] synthase (EC 2.3.1.179, 2.3.1.41), encoded by KAI7840743.1 or KAI7840744.1.
- Acyl-carrier protein [chloroplast] -> Acyl-carrier protein [mitochondrion]. tRXN_ACP_ch_mi, no gene assigned.
- ATP + Acyl-carrier protein + laurate -> AMP + diphosphate + Dodecanoyl-ACPs in the mitochondrion. lauratemdash[acyl-carrier-protein] ligase_mitochondrion (EC 6.2.1.47), encoded by KAI7835839.1 or KAI7845921.1.
- Red-Thioredoxin + Ribonucleoside-Diphosphates -> Deoxy-Ribonucleoside-Diphosphates + Ox-Thioredoxin + H2O in the cytoplasm. ribonucleotide-diphosphate reductase;ribonucleoside-diphosphate reductase;ribonucleoside diphosphate reductase (EC 1.17.4.1), encoded by KAI7841796.1 or KAI7846233.1 or KAI7846232.1 or KAI7836306.1.
- 2 hydrogen peroxide -> oxygen + 2 H2O in the peroxisome. catalase (EC 1.11.1.6, 1.11.1.21), encoded by KAI7838757.1.
- Beta-OH-Tyr-S-NovH + NADP+ -> Beta-keto-Tyr-S-NovH + H+ + NADPH in the mitochondrion. beta-hydroxy-L-tyrosine-[NovH] dehydrogenase, encoded by KAI7841105.1.
- Farnesylated-CAAX-proteins + H2O -> PROTEIN-C-TERMINAL-S-ETC-CYSTEINE + TRIPEPTIDES in the endoplasmicReticulum. prenyl protein-specific endoprotease (EC 3.4.26.1, 3.4.24.84), encoded by KAI7842551.1.
- 2 H+ + 2 Reduced-ferredoxins + 71-hydroxychlorophyll a -> H2O + 2 Oxidized-ferredoxins + chlorophyll a in the cytoplasm. hydroxy-chlorophyll(ide) a reductase;71-hydroxychlorophyll a reductase (EC 1.17.7.2), encoded by KAI7836528.1.
- H+ + Malonyl-[acyl-carrier protein] + Dodecanoyl-ACPs -> CO2 + Acyl-carrier protein + 3-oxo-myristoyl-ACPs in the chloroplast. a dodecanoyl-[acp]:malonyl-[acyl-carrier protein] C-acyltransferase (decarboxylating);3-oxo-meristoyl-[acp] synthase;beta-ketomeristoyl-[acp] synthase (EC 2.3.1.41, 2.3.1.179), encoded by KAI7840743.1 or KAI7840744.1.
- 4 porphobilinogen + H2O -> 4 ammonium + preuroporphyrinogen in the mitochondrion. hydroxymethylbilane synthase;porphobilinogen deaminase (EC 2.5.1.61), encoded by KAI7844903.1 or KAI7844904.1.
- Linoleoyl-groups + CoA -> linoleoyl-CoA + Glycerolipids in the endoplasmicReticulum. lysophospholipid linoleoyltransferase (EC 2.3.1.23), encoded by KAI7837279.1.
- 4-deoxy-beta-L-erythro-hex-4-enopyranuronosyl-(1,4)-D-N-sulfoglucosamine + H2O -> 4-deoxy-L-threo-hex-4-enopyranuronate + N-sulfo-D-glucosamine in the cytoplasm. 4-deoxy-beta-L-erythro-hex-4-enopyranuronosyl-(1,4)-D-N-sulfoglucosamine hydrolase (EC 3.2.1.56), encoded by KAI7836843.1.
- p-nitrophenyl-beta-D-galactoside + H2O -> D-galactopyranose + 4-nitrophenol + H+ in the endoplasmicReticulum. p-nitrophenyl-beta-D-galactoside beta-galactosidase (EC 3.2.1.23), encoded by KAI7843402.1.
- oxygen + Long-chain-alcohols -> Long-Chain-Aldehydes + hydrogen peroxide in the peroxisome. long-chain fatty alcohol oxidase;long-chain-alcohol oxidase (EC 1.1.3.20), encoded by KAI7842417.1.
- beta-alanine + ATP + gamma-L-glutamyl-L-cysteine -> homoglutathione + phosphate + H+ + ADP in the cytoplasm. homoglutathione synthetase (EC 6.3.2.23), encoded by KAI7842580.1.
- ATP + H2O -> 3-(glutathion-S-yl)-3-methylhexan-1-ol + H+ + ADP + phosphate in the lysosomeVacuole. 3-(glutathion-S-yl)-3-methylhexan-1-ol export (EC 7.6.2.3), encoded by KAI7840454.1 or KAI7843221.1 or KAI7845349.1.
- H+ + NADPH + demethylphylloquinone -> NADP+ + demethylphylloquinol in the chloroplast. demethylphylloquinone dehydrogenase (EC 1.6.5.12), encoded by KAI7840189.1.
- 3'-phosphoadenylyl-sulfate + 3-beta-hydroxyandrost-5-en-17-one -> 3-beta-hydroxyandrost-5-en-17-one 3-sulfate + H+ + adenosine 3',5'-bisphosphate in the endoplasmicReticulum. dehydroepiandrosterone sulfotransferase (EC 2.8.2.15), encoded by KAI7841289.1.
- GMP-N-epsilon-(N-alpha-acetyl lysine methyl ester) 5'-phosphoramidate + H2O -> N-alpha-acetyl lysine methyl ester + GMP in the mitochondrion. purine nucleoside phosphoramidase, encoded by KAI7843094.1.
- GMP [mitochondrion] -> GMP [cytoplasm]. tRXN_GMP_mi_cy, no gene assigned.
- Ubiquinones + succinate -> Ubiquinols + fumarate in the mitochondrion. succinate dehydrogenase;succinate:quinone oxidoreductase;succinate dehydrogenase (ubiquinone);succinate-ubiquinone reductase (EC 1.3.5.1), encoded by (KAI7835908.1 and KAI7836740.1) or KAI7844436.1.
- H2O + fumarate -> (S)-malate in the mitochondrion. fumarase;fumarase B;fumarate hydratase;fumarase C;fumarase A (EC 4.2.1.2), encoded by KAI7836418.1.
- hydrogen peroxide + indole -> indolin-2-one + H2O in the cytoplasm. indole peroxygenase (indolin-2-one-forming), encoded by KAI7843115.1.
- L-dehydro-ascorbate + 2 glutathione -> H+ + L-ascorbate + glutathione disulfide in the endoplasmicReticulum. dehydroascorbate reductase (EC 1.8.5.1), encoded by KAI7840070.1 or KAI7845993.1 or KAI7840866.1.
- H2O + ATP -> selenate + phosphate + H+ + ADP in the cytoplasm. selenate ABC transporter;selenate  ABC transporter, encoded by (KAI7838389.1 and KAI7841816.1) or KAI7842666.1.
- mRNAs-with-5-diphosphate + H2O -> mRNAs-with-5-monophosphate + H+ + phosphate in the endoplasmicReticulum. RNA phosphohydrolase, encoded by KAI7844846.1.
- all-trans-lycopene + 2 oxygen -> pseudoionone + 10',6-diapocarotene-10',6-dial + sulcatone in the cytoplasm. lycopene dioxygenase, encoded by KAI7842792.1.
- ATP + H2O -> H+ + ADP + phosphate + S-Substituted-Glutathione in the lysosomeVacuole. glutathione S-conjugate transport;glutathione-S conjugate export (EC 7.6.2.3), encoded by KAI7840454.1 or KAI7843221.1 or KAI7845349.1.
- Phosphatase-2A-leucine-methyl-ester + H2O -> Phosphatase-2A-leucine + H+ + methanol in the cytoplasm. protein phosphatase methylesterase (EC 3.1.1.89), encoded by KAI7836178.1.
- trans-cerot-2-enoyl-CoA + H+ + NADPH -> cerotoyl-CoA + NADP+ in the endoplasmicReticulum. trans-cerot-2-enoyl-CoA reductase (EC 1.3.1.93), encoded by KAI7842525.1.
- (Z)-3-hexanal + H+ + NADPH -> (3Z)-hex-3-en-1-ol + NADP+ in the endoplasmicReticulum. cis-3-hexenal reducatase;cis-3-hexenal reductase, encoded by KAI7840656.1.
- sn-glycerol 3-phosphate + ETR-Quinones -> glycerone phosphate + ETR-Quinols in the mitochondrion. glycerol-3-phosphate dehydrogenase (EC 1.1.5.3), encoded by KAI7843591.1.
- molybdopterin + H+ + ATP -> molybdopterin adenine dinucleotide + diphosphate in the cytoplasm. molybdopterin adenylyltransferase (EC 2.7.7.75), encoded by KAI7842291.1 or KAI7845411.1.
- lignoceroyl-CoA + phytosphingosine -> N-(lignoceroyl)-phytosphingosine + H+ + CoA in the endoplasmicReticulum. N-(tetracosanoyl)phytosphingosine (EC 2.3.1.297), encoded by KAI7844373.1.
- 2 PLASTOQUINONE + 15-cis-phytoene -> 9,15,9'-tri-cis-zeta-carotene + 2 Plastoquinols in the chloroplast. phytoene desaturase;15-cis phytoene desaturase (EC 1.3.5.5), encoded by KAI7845015.1.
- H2O + oxygen + N-acetylputrescine -> ammonium + hydrogen peroxide + 4-acetamidobutanal in the extracellular. N-acetylputrescine oxidase (EC 1.4.3.4), encoded by KAI7838053.1 or KAI7845494.1.
- 9,9'-di-cis-zeta-carotene + 2 ETR-Quinones -> prolycopene + 2 ETR-Quinols in the cytoplasm. 9,9'-di-cis-zeta-carotene desaturase;9,9prime-dicis-zeta-carotene desaturase (EC 1.3.5.6), encoded by KAI7838112.1 or KAI7838111.1.
- NAD+ + (2R,3S)-3-isopropylmalate -> CO2 + NADH + 4-methyl-2-oxopentanoate in the mitochondrion. 3-isopropylmalate dehydrogenase (decarboxylating);beta-isopropylmalate dehydrogenase (EC 1.1.1.85), encoded by KAI7839151.1.
- aurachin C + H+ + oxygen + NADH-P-OR-NOP -> 4-hydroxy-2-methyl-3-oxo-4-farnesyl-3,4-dihydroquinoline-1-oxide + H2O + NAD-P-OR-NOP in the chloroplast. aurachin C monooxygenase/isomerase (EC 1.14.13.222), encoded by KAI7844086.1.
- (E)-4-hydroxy-3-methylbut-2-en-1-yl diphosphate + 2 H+ + 2 Reduced-ferredoxins -> H2O + 2 Oxidized-ferredoxins + isopentenyl diphosphate in the cytoplasm. isopentenyl-diphosphate:NAD(P)+ oxidoreductase (EC 1.17.7.4), encoded by KAI7835626.1.
- isopentenyl diphosphate [cytoplasm] -> isopentenyl diphosphate [thylakoidPlastid]. tRXN_DELTA3-ISOPENTENYL-PP_cy_th, no gene assigned.
- pheophytin b + H2O -> pheophorbide b + H+ + phytol in the chloroplast. pheophytinase b (EC 3.1.1.14), encoded by KAI7837094.1.
- N-terminal-specific-UCP-E2-L-cysteine + S-ubiquitinyl-UAP-E1-L-cysteine -> S-ubi-N-term-specific-UCP-E2-L-cysteine + Ubiquitin-activating-protein-E1-L-cys in the cytoplasm. N-terminal E2 ubiquitin-conjugating enzyme, encoded by KAI7837659.1.
- NADPH + sinapaldehyde + H+ -> NADP+ + sinapyl alcohol in the cytoplasm. sinapyl alcohol dehydrogenase (EC 1.1.1.195), encoded by KAI7844740.1.
- Man6GlcNAc2-protein-A123 + H2O -> beta-D-mannopyranose + Mannosyl5-N-Glycans in the cytoplasm. Man6GlcNAc2 isomer 6A1,2,3 1,2-alpha-mannosidase, encoded by KAI7835449.1 or KAI7837180.1.
- palmitoyl-CoA + H+ + L-serine -> 3-dehydrosphinganine + CO2 + CoA in the endoplasmicReticulum. serine C-palmitoyltransferase;serine palmitoyltransferase (EC 2.3.1.50), encoded by KAI7838288.1.
- 2-oxoglutaramate + H2O -> 2-oxoglutarate + ammonium in the cytoplasm. 2-oxoglutaramate amidase;2-oxoglutaramate omega-amidase;2-ketoglutaramate amidase (EC 3.5.1.3, 3.5.1.111), encoded by KAI7838506.1 or KAI7836621.1.
- oxygen + glycolate -> glyoxylate + hydrogen peroxide in the thylakoidPlastid. glycolate oxidase (EC 1.1.3.15), encoded by KAI7837439.1.
- all-trans-lycopene -> gamma-carotene in the cytoplasm. lycopene beta-cyclase;lycopene beta-monocyclase;lycopen beta-monocyclase;lycopene beta cyclase;lycopene beta- cyclase (EC 5.5.1.19), encoded by KAI7844238.1 or KAI7837968.1.
- histidinal + H2O + NAD+ -> 2 H+ + NADH + L-histidine in the mitochondrion. histidinal dehydrogenase;histidinol dehydrogenase, encoded by KAI7845187.1.
- ATP + L-histidine + HIS-tRNAs -> AMP + diphosphate + Charged-HIS-tRNAs in the mitochondrion. histidinemdashtRNA ligase_mitochondrion (EC 6.1.1.21), encoded by KAI7841786.1 or KAI7844654.1.
- Carotenoid-psi-end-group -> Carotenoid-beta-end-group in the cytoplasm. lycopene beta-cyclase;lycopene beta- cyclase;lycopene beta cyclase (EC 5.5.1.19), encoded by KAI7844238.1 or KAI7837968.1.
- UDP-alpha-D-glucose -> UDP-alpha-D-galactose in the cytoplasm. UDP-glucose-4-epimerase;UDP-galactose 4-epimerase;UDP-glucose 4-epimerase;UDP-D-glucose/UDP-D-galactose 4-epimerase (EC 5.1.3.2), encoded by KAI7836415.1.
- 2 UDP-alpha-D-galactose + N4-N-ACETYL-BETA-D-GLUCOSAMINYL-XF -> Man3-GlcNAc4-Xyl-Fuc-Gal2-Proteins + 2 UDP + 2 H+ in the cytoplasm. N-acetyl-beta-D-glucosaminide beta-(1,3)-galactosyltransferase (EC 2.4.1.86), encoded by KAI7844774.1.
- UDP-alpha-D-galactose [cytoplasm] -> UDP-alpha-D-galactose [chloroplast]. tRXN_CPD-14553_cy_ch, no gene assigned.
- [GL0501] MGDG(18:2(9Z,12Z)/16:4(4Z,7Z,10Z,13Z)), prokaryotic + UDP-alpha-D-galactose -> [GL0501] DGDG(18:2(9Z,12Z)/16:4(4Z,7Z,10Z,13Z)), prokaryotic + H+ + UDP in the chloroplast. digalactosyldiacylglycerol synthase, encoded by KAI7836746.1. Closed in the default model.
- [GL0501] DGDG(18:2(9Z,12Z)/16:4(4Z,7Z,10Z,13Z)), prokaryotic + 2 H+ + oxygen + 2 Reduced-ferredoxins -> [GL0501] DGDG(18:3(9Z,12Z,15Z)/16:4(4Z,7Z,10Z,13Z)), prokaryotic + 2 H2O + 2 Oxidized-ferredoxins in the chloroplast. sn-2 acyl-lipid omega-3 desaturase, chloroplastic, encoded by KAI7841385.1. Closed in the default model.
- NADPH + 2 Oxidized-ferredoxins -> H+ + NADP+ + 2 Reduced-ferredoxins in the chloroplast. ferredoxin-NADP+ oxidoreductase;ferredoxinmdashNADP+ reductase;ferredoxin-NADP oxidoreductase;ferredoxin-NADP+ reductase (EC 1.18.1.2), encoded by KAI7840635.1 or KAI7840636.1 or KAI7845616.1.
- antheraxanthin + 2 H+ + oxygen + 2 Reduced-ferredoxins -> violaxanthin + H2O + 2 Oxidized-ferredoxins in the chloroplast. antheraxanthin epoxidase, encoded by KAI7846026.1.
- violaxanthin [chloroplast] -> violaxanthin [cytoplasm]. tRXN_CPD1F-133_ch_cy, no gene assigned.
- [GL0501] MGDG(18:1(9Z)/16:0), prokaryotic + 2 H+ + oxygen + 2 Reduced-ferredoxins -> 1-18:2-2-16:0-monogalactosyldiacylglycerol + 2 H2O + 2 Oxidized-ferredoxins in the chloroplast. 1-18:1-2-16:0-monogalactosyldiacylglycerol desaturase (EC 1.14.19.23), encoded by KAI7840751.1.
- 1-18:2-2-16:0-monogalactosyldiacylglycerol [chloroplast] -> 1-18:2-2-16:0-monogalactosyldiacylglycerol [thylakoidPlastid]. tRXN_CPD-8073_ch_th, no gene assigned.
- beta-carotene + 4 H+ + 2 oxygen + 4 Reduced-ferredoxins -> 2 H2O + 4 Oxidized-ferredoxins + zeaxanthin in the chloroplast. CrtZ (EC 1.14.15.24), encoded by KAI7837698.1.
- zeaxanthin [chloroplast] -> zeaxanthin [cytoplasm]. tRXN_CPD1F-130_ch_cy, no gene assigned.
- zeaxanthin + 2 oxygen -> 2 3-hydroxy-beta-ionone + 4,9-dimethyldodeca-2,4,6,8,10-pentaene-1,12-dial in the cytoplasm. zeaxanthin dioxygenase (EC 1.13.11.71), encoded by KAI7842792.1.
- 2 H+ + oxygen + 2 Reduced-ferredoxins + zeaxanthin -> antheraxanthin + H2O + 2 Oxidized-ferredoxins in the chloroplast. zeaxanthin epoxidase, encoded by KAI7846026.1. Closed in the default model.
- 4 H+ + 2 oxygen + zeaxanthin + 4 Reduced ferredoxin -> violaxanthin + 2 H2O + 4 Oxidized ferredoxin in the chloroplast. zeaxanthin,NADH:oxygen oxidoreductase, encoded by KAI7846026.1. Closed in the default model.
- 2 H+ + oxygen + 2 Reduced-ferredoxins + Canthaxanthin -> H2O + 2 Oxidized-ferredoxins + Adonirubin in the chloroplast. canthaxanthin 3-hydroxylase;beta-ring carotenoid 3-hydroxylase, encoded by KAI7837698.1. Closed in the default model.
- 2 H+ + oxygen + 2 Reduced-ferredoxins + Adonirubin -> H2O + 2 Oxidized-ferredoxins + (3S,3'S)-astaxanthin in the chloroplast. beta-ring carotenoid 3-hydroxylase;adonirubin 3'-hydroxylase, encoded by KAI7837698.1. Closed in the default model.
- 1-18:3-2-16:0-monogalactosyldiacylglycerol + 2 H+ + oxygen + 2 Reduced-ferredoxins -> [GL0501] MGDG(18:3(9Z,12Z,15Z)/16:1(7Z)), prokaryotic + 2 H2O + 2 Oxidized-ferredoxins in the chloroplast. 1-18:3-2-16:0-monogalactosyldiacylglycerol desaturase (EC 1.14.19.42), encoded by KAI7845853.1 or KAI7836294.1. Closed in the default model.
- 8 H+ + 3 oxygen + 6 Reduced-ferredoxins + Heme -> 3 H2O + 6 Oxidized-ferredoxins + carbon monoxide + Biliverdin + Fe2+ in the chloroplast. heme oxygenase (EC 1.14.15.20), encoded by KAI7836606.1. Closed in the default model.
- [GL0501] MGDG(18:3(9Z,12Z,15Z)/16:2(7Z,10Z)), prokaryotic + 2 H+ + oxygen + 2 Reduced-ferredoxins -> [GL0501] MGDG(18:3(9Z,12Z,15Z)/16:3(7Z,10Z,13Z)), prokaryotic + 2 H2O + 2 Oxidized-ferredoxins in the chloroplast. sn-2 acyl-lipid omega-3 desaturase, chloroplastic, encoded by KAI7841385.1. Closed in the default model.
- [GL0501] MGDG(18:3(9Z,12Z,15Z)/16:3(7Z,10Z,13Z)), prokaryotic [chloroplast] -> [GL0501] MGDG(18:3(9Z,12Z,15Z)/16:3(7Z,10Z,13Z)), prokaryotic [cytoplasm]. tRXN_CPD-2190_ch_cy, no gene assigned. Closed in the default model.
- [GP0401] PG(18:2(9Z,12Z)/16:1(3E)), prokaryotic + 2 H+ + oxygen + 2 Reduced-ferredoxins -> [GP0401] PG(18:3(9Z,12Z,15Z)/16:1(3E)), prokaryotic + 2 H2O + 2 Oxidized-ferredoxins in the chloroplast. sn-2 acyl-lipid omega-3 desaturase, chloroplastic, encoded by KAI7841385.1. Closed in the default model.
- [GP0401] PG(18:3(9Z,12Z,15Z)/16:1(3E)), prokaryotic [chloroplast] -> [GP0401] PG(18:3(9Z,12Z,15Z)/16:1(3E)), prokaryotic [cytoplasm]. tRXN_PGpl-34_4_ch_cy, no gene assigned. Closed in the default model.
- [GL0501] SQDG(18:2(9Z,12Z)/16:0), prokaryotic + 2 H+ + oxygen + 2 Reduced-ferredoxins -> [GL0501] SQDG(18:3(9Z,12Z,15Z)/16:0), prokaryotic + 2 H2O + 2 Oxidized-ferredoxins in the chloroplast. sn-2 acyl-lipid omega-3 desaturase, chloroplastic, encoded by KAI7841385.1. Closed in the default model.
- [GL0501] SQDG(18:3(9Z,12Z,15Z)/16:0), prokaryotic [chloroplast] -> [GL0501] SQDG(18:3(9Z,12Z,15Z)/16:0), prokaryotic [cytoplasm]. tRXN_SQDGp-34_3_ch_cy, no gene assigned. Closed in the default model.
- [GL0501] MGDG(18:1(9Z)/16:2(7Z,10Z)), prokaryotic + 2 H+ + oxygen + 2 Reduced-ferredoxins -> [GL0501] MGDG(18:1(9Z)/16:3(7Z,10Z,13Z)), prokaryotic + 2 H2O + 2 Oxidized-ferredoxins in the chloroplast. sn-2 acyl-lipid omega-3 desaturase, chloroplastic, encoded by KAI7841385.1. Closed in the default model.
- AMP + H2O + H+ -> ammonium + IMP in the cytoplasm. AMP deaminase (EC 3.5.4.17, 3.5.4.6), encoded by KAI7845577.1.
- IMP + NAD+ + H2O -> NADH + XMP + H+ in the cytoplasm. inosine-5'-monophosphate dehydrogenase;inosine 5'-monophosphate dehydrogenase;IMP dehydrogenase (EC 1.1.1.205), encoded by KAI7839172.1.
- XMP [cytoplasm] -> XMP [mitochondrion]. tRXN_XANTHOSINE-5-PHOSPHATE_cy_mi, no gene assigned.
- ATP + ammonium + XMP -> GMP + 2 H+ + AMP + diphosphate in the mitochondrion. xanthosine-5'-phosphate:ammonia ligase (AMP-forming), encoded by KAI7838304.1 or KAI7838303.1.
- ATP + L-glutamine + H2O + XMP -> L-glutamate + GMP + 2 H+ + AMP + diphosphate in the mitochondrion. GMP synthase;xanthosine-5'-phosphate:L-glutamine amido-ligase (AMP-forming) (EC 6.3.5.2), encoded by KAI7838304.1 or KAI7838303.1.
- D-ribulose-1,5-bisphosphate + H2O + CO2 -> 2 H+ + 2 3-phospho-D-glycerate in the chloroplast. ribulose bisphosphate carboxylase (EC 4.1.1.39), encoded by KAI7837191.1.
- H2O + NAD+ -> 2 H+ + AMP + beta-nicotinamide D-ribonucleotide in the mitochondrion. NAD pyrophosphatase;NADH pyrophosphatase (EC 3.6.1.22), encoded by KAI7840059.1.
- ATP + H+ + beta-nicotinamide D-ribonucleotide -> diphosphate + NAD+ in the mitochondrion. nicotinamide mononucleotide adenylyltransferase;NMN adenylyltransferase (EC 2.7.7.1), encoded by KAI7842112.1 or KAI7842113.1.
- P1,P4-bis(5'-adenosyl) tetraphosphate + H2O -> 2 ADP + 2 H+ in the mitochondrion. diadenosine tetraphosphatase (EC 3.6.1.41), encoded by KAI7839764.1.
- H+ + ADP + ATP -> phosphate + P1,P4-bis(5'-adenosyl) tetraphosphate in the cytoplasm. ATP adenylyltransferase (EC 2.7.7.53), encoded by KAI7841171.1.
- H2O + NAD+ + L-glutamate-5-semialdehyde -> L-glutamate + 2 H+ + NADH in the mitochondrion. 1-pyrroline-5-carboxylate dehydrogenase;L-glutamate gamma-semialdehyde dehydrogenase;Delta1-pyrroline-5-carboxylate dehydrogenase (EC 1.2.1.88), encoded by KAI7844426.1.
- 2-oxosuccinamate + H2O -> oxaloacetate + ammonium in the mitochondrion. 2-oxosuccinamate deamidase (EC 3.5.1.3), encoded by KAI7838506.1.
- 2 L-arginine + 3 NADPH + 4 oxygen + H+ -> 3 NADP+ + 4 H2O + 2 nitric oxide + 2 L-citrulline in the cytoplasm. nitric-oxide synthase;nitric oxide synthase (EC 1.14.13.39), encoded by KAI7837984.1 or KAI7841917.1 or KAI7836192.1 or KAI7840338.1 or KAI7841210.1.
- 2 Cytochromes-C-Oxidized + L-galactono-1,4-lactone -> 2 Cytochromes-C-Reduced + 3 H+ + L-ascorbate in the chloroplast. L-galactono-1,4-lactone dehydrogenase (EC 1.3.2.3), encoded by KAI7838973.1.
- H+ + hydrogen peroxide -> L-ascorbate + 2 H2O + L-dehydro-ascorbate in the thylakoidPlastid. L-ascorbate peroxidase (EC 1.11.1.11), encoded by KAI7836016.1.
- L-tyrosine + H+ -> CO2 + tyramine in the cytoplasm. tyrosine decarboxylase;L-tyrosine decarboxylase (EC 4.1.1.28, 4.1.1.25), encoded by KAI7835366.1 or KAI7846406.1.
- oxygen + tyramine + H2O -> ammonium + hydrogen peroxide + (4-hydroxyphenyl)acetaldehyde in the cytoplasm. tyramine oxidase (EC 1.4.3.4), encoded by KAI7844182.1 or KAI7841213.1 or KAI7837241.1 or KAI7838052.1 or KAI7838053.1 or KAI7839402.1 or KAI7842303.1 or KAI7842911.1 or KAI7844054.1 or KAI7845494.1 or KAI7846465.1.
- NADPH + nitrate + H+ -> NADP+ + nitrite + H2O in the cytoplasm. nitrate reductase (EC 1.7.1.3), encoded by KAI7840579.1 and KAI7840931.1.
- CDP-glycerol + H2O -> CMP + sn-glycerol 3-phosphate + 2 H+ in the cytoplasm. CDPglycerol phosphoglycerohydrolase (EC 3.6.1.16), encoded by KAI7843313.1 or KAI7844512.1.
- sn-glycerol 3-phosphate [cytoplasm] -> sn-glycerol 3-phosphate [endoplasmicReticulum]. tRXN_GLYCEROL-3P_cy_en, no gene assigned.
- sn-glycerol 3-phosphate + ACYL-COA -> ACYL-SN-GLYCEROL-3P + CoA in the endoplasmicReticulum. glycerol-3-phosphate O-acyltransferase;acyl-CoA:sn-glycerol-3-phosphate 1-O-acyltransferase;glycerol-3-phosphate-O-acyltransferase;glycerol 3-phosphate acyltransferase (EC 2.3.1.15), encoded by KAI7837992.1 or KAI7841453.1.
- ACYL-SN-GLYCEROL-3P + ACYL-COA -> L-PHOSPHATIDATE + CoA in the endoplasmicReticulum. lysophosphatidate acyltransferase;1-acyl-sn-glycerol-3-phosphate acyltransferase epsilon;1-acyl-sn-glycerol-3-phosphate acyltransferase gamma;acyl-CoA:1-acyl-sn-glycerol-3-phosphate 2-O-acyltransferase;1-acyl-sn-glycerol-3-phosphate acyltransferase beta;1-acyl-sn-glycerol-3-phosphate acyl transferase;1-acyl-sn-glycerol-3-phosphate acyltransferase delta;1-acyl-sn-glycero-3-phosphate acyltransferase (EC 2.3.1.51), encoded by (KAI7837279.1 and KAI7838407.1) or KAI7838584.1 or KAI7844766.1 or KAI7838626.1.
- sn-glycerol 3-phosphate + Palmitoyl-ACPs -> 1-palmitoyl-sn-glycerol 3-phosphate + Acyl-carrier protein in the endoplasmicReticulum. acyl-acp:sn-glycerol-3-phosphate 1-O-acyltransferase (glycerol-3-phosphate acyltransferase) (EC 2.3.1.15), encoded by KAI7841453.1.
- Acyl-carrier protein [endoplasmicReticulum] -> Acyl-carrier protein [mitochondrion]. tRXN_ACP_en_mi, no gene assigned.
- sn-glycerol 3-phosphate [cytoplasm] -> sn-glycerol 3-phosphate [chloroplast]. tRXN_GLYCEROL-3P_cy_ch, no gene assigned.
- sn-glycerol 3-phosphate + H+ + ADP -> glycerol + ATP in the cytoplasm. glycerol kinase (EC 2.7.1.30), encoded by KAI7844552.1.
- (2R,3S)-3-methylmalate + NAD+ -> CO2 + NADH + 2-oxobutanoate in the mitochondrion. 3-methylmalate dehydrogenase;beta-methyl-D-malate dehydrogenase, encoded by KAI7839151.1.
- sn-glycero-3-phosphocholine + H2O -> choline + sn-glycerol 3-phosphate + H+ in the cytoplasm. glycerophosphocholine phosphodiesterase (EC 3.1.4.2), encoded by KAI7836303.1 and KAI7840588.1 and KAI7840589.1.
- choline + ATP -> H+ + ADP + phosphocholine in the cytoplasm. choline kinase (EC 2.7.1.32), encoded by KAI7844619.1 or KAI7845556.1.
- 1-(beta-D ribofuranosyl)nicotinamide + H2O -> D-Ribofuranose + nicotinamide + H+ in the cytoplasm. nicotinamide ribose nucleosidase (EC 3.2.2.3), encoded by KAI7841493.1 or KAI7845743.1.
- NADPH + H+ + D-Xylose -> NADP+ + xylitol in the cytoplasm. D-xylose reductase (EC 1.1.1.431), encoded by KAI7845264.1 or KAI7845401.1 or KAI7840058.1 or KAI7845228.1.
- D-xylulose 5-phosphate + formaldehyde -> D-glyceraldehyde 3-phosphate + dihydroxyacetone in the chloroplast. dihydroxyacetone synthase (EC 2.2.1.3), encoded by KAI7835555.1.
- D-glyceraldehyde 3-phosphate -> glycerone phosphate in the chloroplast. triosephosphate isomerase;D-glyceraldehyde-3-phosphate aldose-ketose-isomerase;triose phosphate isomerase;triose-phosphate isomerase, encoded by KAI7844483.1 or KAI7844482.1 or KAI7837786.1.
- ATP + ethanolamine -> H+ + ADP + O-phosphoethanolamine in the cytoplasm. ethanolamine kinase (EC 2.7.1.82), encoded by KAI7844619.1 or KAI7845556.1.
- S-adenosyl-L-methionine + O-phosphoethanolamine -> S-adenosyl-L-homocysteine + N-methylethanolamine phosphate + H+ in the cytoplasm. phosphoethanolamine N-methyltransferase;S-adenosyl-L-methionine:ethanolamine-phosphate N-methyltransferase (EC 2.1.1.103), encoded by KAI7837993.1.
- N-methylethanolamine phosphate + S-adenosyl-L-methionine -> S-adenosyl-L-homocysteine + N-dimethylethanolamine phosphate + H+ in the cytoplasm. S-adenosyl-L-methionine:N-methylethanolamine-phosphate N-methyltransferase;N-methylphosphoethanolamine N-methyltransferase (EC 2.1.1.103), encoded by KAI7837993.1.
- CPD-20905 + ATP -> B12-Corrinoid-Adenosyltranferase + triphosphate in the endoplasmicReticulum. cob(I)alamin adenosyltransferase, encoded by KAI7843305.1.
- CoA + 4-coumarate + ATP -> AMP + (E)-4-coumaroyl-CoA + diphosphate in the cytoplasm. 4-coumarate coenzyme A ligase;4-coumarate:CoA ligase;4-coumarate-CoA ligase;4-coumaroyl-CoA synthetase;4-coumarate--CoA ligase (EC 6.2.1.12), encoded by KAI7843602.1 or KAI7846029.1 or KAI7840018.1 or KAI7843215.1.